IMP biosynthesis via de novo pathway in Microchloropsis gaditana

Class: Purine metabolism. Proteins placed by automatic annotation (unreviewed entries).

Other members. Genes: NGATSA_3037900 (I2CRT9)
